Phytohormone action > abscisic acid > biosynthesis > xanthoxin oxidase molybdopterin sulfurase (ABA3)
Setaria viridis, MapMan bin assignment (PLAZA 5.0)

Identifier: 11.1.1.6
Parent bin: Phytohormone action > abscisic acid > biosynthesis

Genes assigned to this bin (1):
- LOC117852199 (molybdenum cofactor sulfurase)
